Organism: Carica papaya
Source: MapMan bin assignment (PLAZA 5.0)

Genes assigned to this bin (1):
- Cpa.g.sc23.31

MapMan bin: External stimuli response > pathogen > defense mechanisms > systemic acquired resistance (SAR) > pipecolic acid metabolism > pipecolate oxidase (SOX)
Identifier: 26.9.3.1.5.4
Parent bin: External stimuli response > pathogen > defense mechanisms > systemic acquired resistance (SAR) > pipecolic acid metabolism
